Organism: Eleftheria terrae P9846-PB, genome GCF_030419005.1 (Betaproteobacteria); 7 of 11 orthologous groups of one pathway present.

- Cdd, Cytidine deaminase (COG0295; EC 3.5.4.5): N7L95_RS02040 (WP_301260042.1, 133 aa)
  (1) cytidine + H2O + H(+) = uridine + NH4(+). (2) 2'-deoxycytidine + H2O + H(+) = 2'-deoxyuridine + NH4(+)
- SsnA, Cytosine deaminase (COG0402; EC 3.5.4.1): N7L95_RS07745 (WP_301259246.1, 444 aa), N7L95_RS11845 (WP_301260132.1, 461 aa), N7L95_RS11925 (WP_301260025.1, 467 aa), N7L95_RS21070 (WP_301257206.1, 447 aa)
  cytosine + H2O + H(+) = uracil + NH4(+)
- Upp, Uracil phosphoribosyltransferase (COG0035; EC 2.4.2.9): N7L95_RS03760 (WP_301258485.1, 210 aa)
  UMP + diphosphate = 5-phospho-alpha-D-ribose 1-diphosphate + uracil
- PyrR, Uracil phosphoribosyltransferase (COG2065; EC 2.4.2.9): N7L95_RS19925 (WP_301256991.1, 168 aa)
  UMP + diphosphate = 5-phospho-alpha-D-ribose 1-diphosphate + uracil
- DeoA, Thymidine phosphorylase (COG0213; EC 2.4.2.4): N7L95_RS02035 (WP_301260041.1, 453 aa)
  thymidine + phosphate = 2-deoxy-alpha-D-ribose 1-phosphate + thymine
- NrdB, Ribonucleotide reductase beta subunit (COG0208; EC 1.17.4.1): N7L95_RS19765 (WP_301256961.1, 405 aa)
  a 2'-deoxyribonucleoside 5'-diphosphate + [thioredoxin]-disulfide + H2O = a ribonucleoside 5'-diphosphate + [thioredoxin]-dithiol
- NrdA, Ribonucleotide reductase alpha subunit (COG0209; EC 1.17.4.1): N7L95_RS10630 (WP_301259796.1, 967 aa), N7L95_RS19760 (WP_301256960.1, 972 aa)
  a 2'-deoxyribonucleoside 5'-diphosphate + [thioredoxin]-disulfide + H2O = a ribonucleoside 5'-diphosphate + [thioredoxin]-dithiol
Not found in this genome: Udk (COG0572), Tdk (COG1435), Udp (COG2820), URH1 (COG1957)

Pathway or system: Pyrimidine salvage.
